Gluconeogenesis in Miniimonas S16

Genome GCF_003074035.1 (Actinomycetota); 3 of 6 orthologous groups present.

- PpsA, Phosphoenolpyruvate synthase/pyruvate phosphate dikinase (COG0574; EC 2.7.9.1;EC 2.7.9.2): DCS86_RS13610 (WP_108719454.1, 916 aa)
- PckG, Phosphoenolpyruvate carboxykinase, GTP-dependent (COG1274; EC 4.1.1.32): DCS86_RS06800 (WP_234417861.1, 657 aa)
- SuhB, Archaeal fructose-1,6-bisphosphatase (COG0483; EC 3.1.3.11): DCS86_RS04055 (WP_108717924.1, 309 aa), DCS86_RS04985 (WP_159096390.1, 274 aa)
Not found in this genome: PckA (COG1866), Fbp (COG0158), FbpC (COG3855)
